EMBL GEMs Neptunomonas antarctica S3 22: Reactions with no subsystem
Organism: Neptunomonas antarctica S3 22
17 reactions and 17 genes.

1. Alcohol dehydrogenase (propanol) (ALCD3), EC 1.1.1.202
   NAD+ + 1-Propanol ⇌ H+ + NADH + Propanal  (cytosol)
   Genes: WP_054339807.1 or WP_054341788.1

2. Arsenate reductase (thioredoxin) (ASR2), EC 1.20.4.4
   Arsenate + Reduced thioredoxin → Arsenite + H2O + Oxidized thioredoxin  (cytosol)
   Genes: WP_054342603.1

3. CYSS2, EC 2.5.1.47
   O-Acetyl-L-serine + Thiosulfate → Acetate + S-Sulfo-L-cysteine  (cytosol)
   Genes: WP_054340828.1

4. 3 hydroxyacyl CoA dehydratase  3 hydroxydodecanoyl CoA (ECOAH5_2)
   (S)-3-Hydroxydodecanoyl-CoA ⇌ H2O + Trans Dodec 2 enoyl CoA  (cytosol)
   Genes: WP_054341025.1

5. Flavodoxin reductase (NADPH) (FLDR), EC 1.19.1.1, 1.19.1.
   H+ + NADPH + Flavodoxin (oxidized) - obsolete → NADP+ + Flavodoxin (reduced) - obsolete  (cytosol)
   Genes: WP_054341404.1 and WP_054341463.1

6. Glutaredoxin reductase (GRXR), EC 1.8.4.2
   Glutaredoxin (oxidized) + 2 Reduced glutathione → Glutaredoxin (reduced) + Oxidized glutathione  (cytosol)
   Genes: WP_054339937.1 or WP_054340152.1 or WP_054341922.1

7. Acetohydroxy acid isomeroreductase (KARA1i), EC 1.1.1.86
   (S)-2-Acetolactate + H+ + NADPH → (R)-2,3-Dihydroxy-3-methylbutanoate + NADP+  (cytosol)
   Genes: WP_054341221.1

8. 3-ketoacyl-CoA thiolase (KAT2), EC 2.3.1.9
   3-Oxohexanoyl-CoA + CoA → Acetyl-CoA + Butanoyl-CoA  (cytosol)
   Genes: WP_054341133.1 or WP_054342029.1

9. Hydroxymethylglutaryl CoA synthase (ir) (HMGCOASi), EC 2.3.3.10
   Acetoacetyl-CoA + Acetyl-CoA + H2O → CoA + H+ + Hydroxymethylglutaryl CoA  (cytosol)
   Genes: WP_054340164.1

10. Hydroxymethylglutaryl CoA reductase (ir) (HMGCOARi), EC 1.1.1.34
   2 H+ + 2 NADPH + Hydroxymethylglutaryl CoA → CoA + 2 NADP+ + R Mevalonate  (cytosol)
   Genes: WP_054340162.1 or WP_054341213.1

11. 3-ketoacyl-CoA thiolase (KAT3), EC 2.3.1.9
   3-Oxooctanoyl-CoA + CoA → Acetyl-CoA + Hexanoyl-CoA (n-C6:0CoA)  (cytosol)
   Genes: WP_054341133.1

12. 3-ketoacyl-CoA thiolase (KAT4), EC 2.3.1.9
   3-Oxodecanoyl-CoA + CoA → Acetyl-CoA + Octanoyl-CoA (n-C8:0CoA)  (cytosol)
   Genes: WP_054341133.1

13. 3-ketoacyl-CoA thiolase (KAT5), EC 2.3.1.9
   3-Oxododecanoyl-CoA + CoA → Acetyl-CoA + Decanoyl-CoA (n-C10:0CoA)  (cytosol)
   Genes: WP_054341133.1

14. 3-ketoacyl-CoA thiolase (KAT6), EC 2.3.1.9
   3-Oxotetradecanoyl-CoA + CoA → Acetyl-CoA + Dodecanoyl-CoA (n-C12:0CoA)  (cytosol)
   Genes: WP_054341133.1

15. 3-ketoacyl-CoA thiolase (KAT7), EC 2.3.1.9
   3-Oxohexadecanoyl-CoA + CoA → Acetyl-CoA + Tetradecanoyl-CoA (n-C14:0CoA)  (cytosol)
   Genes: WP_054341133.1

16. Succinyldiaminopimelate transaminase (SDPTAi), EC 2.6.1.17
   L-Glutamate + N-Succinyl-2-L-amino-6-oxoheptanedioate → 2-Oxoglutarate + N-Succinyl-LL-2,6-diaminoheptanedioate  (cytosol)
   Genes: WP_054343569.1

17. Biomass reaction (Growth)
   0.000215957 10-Formyltetrahydrofolate + 0.497466 L-Alanine + 0.000215957 S-Adenosyl-L-methionine + 0.286451 L-Arginine + 0.233442 L-Asparagine + 0.233442 L-Aspartate + 52.4155 ATP + 0.00504062 Calcium + 0.00504062 Chloride + 0.000557809 CoA + 9.68419e-05 Co2+ + 0.129292 CTP + 0.000686609 Cu2+ + 0.0886878 L-Cysteine + 0.0253397 DATP + 0.0261638 DCTP + 0.0261638 DGTP + 0.0253397 DTTP + 0.000215957 FAD + 0.00650293 Fe2+ + 0.00756142 Fe3+ + 0.254849 L-Glutamine + 0.254849 L-Glutamate + 0.59329 Glycine + 0.208303 GTP + 47.0666 H2O + 0.0917461 L-Histidine + 0.281354 L-Isoleucine + 0.189029 Potassium + 0.436303 L-Leucine + 0.332324 L-Lysine + 0.148832 L-Methionine + 0.00840103 Magnesium + 0.000215957 5,10-Methylenetetrahydrofolate + 0.000669178 Mn2+ + 9.68419e-05 Menaquinol 8 + 0.00177318 NAD+ + 0.000432883 NADP+ + 0.179414 L-Phenylalanine + 0.214074 L-Proline + 0.000215957 Pyridoxal 5'-phosphate + 0.000215957 Riboflavin + 0.208977 L-Serine + 0.004201 Sulfate + 0.000215957 5,6,7,8-Tetrahydrofolate + 0.000215957 Thiamine diphosphate + 0.245675 L-Threonine + 0.0550478 L-Tryptophan + 0.133541 L-Tyrosine + 0.0968419 Undecaprenyl-diphospho-N-acetylmuramoyl-(N-acetylglucosamine)-L-ala-D-glu-meso-2,6-diaminopimeloyl-D-ala-D-ala + 0.139553 UTP + 0.409798 L-Valine + 0.000330231 Zinc → 52.2462 ADP + 52.2462 H+ + 52.242 Phosphate + 0.749462 Diphosphate  (cytosol)

Genes: WP_054339807.1, WP_054341788.1, WP_054342603.1, WP_054340828.1, WP_054341025.1, WP_054341404.1, WP_054341463.1, WP_054339937.1, WP_054340152.1, WP_054341922.1, WP_054340162.1, WP_054341213.1, WP_054340164.1, WP_054341221.1, WP_054341133.1, WP_054342029.1, WP_054343569.1